One subsystem of Gut microbiome atlas model msp_0592, a genome-scale metabolic model of unclassified Christensenellaceae-Catabacteriaceae (metagenomic species pangenome msp_0592): 18 reactions.
The model file names no subsystems; reactions are grouped by the subsystem or pathway that their identifiers have in BiGG, VMH, KEGG or MetaCyc, so a group may be only a fragment of its pathway.

1. UDPglucose 4-epimerase, EC 5.1.3.2
   UDP-glucose <-> UDP-galactose  (cytosol)

2. Galactosylglycerol galactohydrolase, EC 3.2.1.22
   H2O + Galactosylglycerol -> Glycerol + Galactose  (cytosol)

3. ATP:D-galactose 1-phosphotransferase, EC 2.7.1.6
   ATP + Galactose -> ADP + D-Galactose 1-phosphate  (cytosol)

4. 1-alpha-D-Galactosyl-myo-inositol galactohydrolase, EC 3.2.1.22
   H2O + Galactinol -> Galactose + L-Inositol  (cytosol)

5. Epimelibiose galactohydrolase, EC 3.2.1.22
   H2O + Epimelibiose -> Galactose + D-Mannose  (cytosol)

6. Melibiitol galactohydrolase, EC 3.2.1.22
   H2O + Melibiitol -> Galactose + Sorbitol  (cytosol)

7. D-Galactonate hydro-lyase, EC 4.2.1.6
   D-Galactonate -> H2O + 2-Dehydro-3-deoxy-D-galactonate  (cytosol)

8. ATP:2-dehydro-3-deoxy-galactonokinase, EC 2.7.1.58
   ATP + 2-Dehydro-3-deoxy-D-galactonate -> ADP + 2-Dehydro-3-deoxy-D-galactonate 6-phosphate  (cytosol)

9. D-Galactose 6-phosphate ketol-isomerase, EC 5.3.1.26
   6-Phospho-D-galactose <-> D-Tagatose 6-phosphate  (cytosol)

10. ATP:D-tagatose-6-phosphate 1-phosphotransferase, EC 2.7.1.11, 2.7.1.144, 2.7.1.145, 2.7.1.56
   ATP + D-Tagatose 6-phosphate -> ADP + D-Tagatose 1,6-biphosphate  (cytosol)

11. ITP:D-Tagatose 6-phosphate 1-phosphotransferase, EC 2.7.1.11
   ITP + D-Tagatose 6-phosphate <-> IDP + D-Tagatose 1,6-biphosphate  (cytosol)

12. CTP:D-Tagatose 6-phosphate 1-phosphotransferase, EC 2.7.1.11
   CTP + D-Tagatose 6-phosphate -> CDP + D-Tagatose 1,6-biphosphate  (cytosol)

13. UTP:D-Tagatose 6-phosphate 1-phosphotransferase, EC 2.7.1.11
   UTP + D-Tagatose 6-phosphate -> UDP + D-Tagatose 1,6-biphosphate  (cytosol)

14. a-galactosidase (stachyose), EC 3.2.1.22
   H2O + Stachyose -> Galactose + Melitose  (cytosol)

15. Raffinose galactohydrolase, EC 3.2.1.22
   H2O + Melitose -> Sucrose + Galactose  (cytosol)

16. alpha-D-Glucoside glucohydrolase, EC 3.2.1.20, 3.2.1.26, 3.2.1.48
   H2O + Sucrose -> D-Glucose + D-Fructose  (cytosol)

17. rxn03838, EC 3.2.1.22
   H2O + Manninotriose -> Galactose + Melibiose  (cytosol)

18. alpha-D-Glucoside glucohydrolase, EC 3.2.1.20, 3.2.1.22
   H2O + Melibiose -> D-Glucose + Galactose  (cytosol)

Subsystem: Galactose metabolism